MapMan bin: Nutrient uptake > phosphorus assimilation > phosphate uptake > phosphate transporter trafficking factor (PHF1)
Species: Ananas comosus
Database: MapMan bin assignment (PLAZA 5.0)
Identifier: 25.3.2.3
Parent bin: Nutrient uptake > phosphorus assimilation > phosphate uptake

Genes assigned to this bin (2):
- LOC109715785 (SEC12-like protein 1)
- LOC109721331 (SEC12-like protein 2)
